Organism: Lolium perenne
Source: MapMan bin assignment (PLAZA 5.0)

Genes assigned to this bin (3):
- V3.Lp_chr4_0G2244
- V3.Lp_chr4_0G2262
- V3.Lp_scaffold_5407G2

MapMan bin: RNA processing > organelle machinery > pre-mRNA splicing > plastidial RNA splicing > group-II intron splicing > basal splicing factor (RH3)
Identifier: 16.11.4.1.1.5
Parent bin: RNA processing > organelle machinery > pre-mRNA splicing > plastidial RNA splicing > group-II intron splicing
